Organism: Oryza alta
Source: MapMan bin assignment (PLAZA 5.0)

Genes assigned to this bin (3):
- GWHGAZTO003035
- GWHGAZTO043113
- GWHGAZTO055447

MapMan bin: Protein biosynthesis > ribosome biogenesis > large ribosomal subunit (LSU) > LSU proteome > component RPL24
Identifier: 17.1.2.1.25
Parent bin: Protein biosynthesis > ribosome biogenesis > large ribosomal subunit (LSU) > LSU proteome
